FMN biosynthesis in Leptotrichia hofstadii

Class: Cofactor biosynthesis. Proteins placed by automatic annotation (unreviewed entries).

Sub-pathway: FMN from riboflavin (ATP route)
Step 1 of 1: riboflavin kinase (EC 2.7.1.26); FAD synthase (EC 2.7.7.2). Genes: JCM16775_1347 (A0A510JH79)
  riboflavin + ATP = FMN + ADP + H(+) [RHEA:14357]
  FMN + ATP + H(+) = FAD + diphosphate [RHEA:17237]
